Carbohydrate-active enzymes of one genome, by CAZy family (JGI protein ids).
Glycoside Hydrolases (GH) in 24 proteins; GlycosylTransferases (GT) in 32 proteins; Polysaccharide Lyases (PL) in 6 proteins; Carbohydrate Esterases (CE) in 8 proteins; Auxiliary Activitys (AA) in 10 proteins

GH5 (1): 8087
GH9 (2): 4832; 22551
GH13+GH133 (1): 9755
GH15 (2): 8471; 13026
GH16 (1): 18580
GH17 (1): 5753
GH18 (5): 19358; 23084; 4653; 16904; 22505
GH19 (3): 17751; 21002; 15709
GH20 (2): 9284; 10061
GH31 (1): 4409
GH46 (1): 2763
GH47 (2): 20409; 22546
GHnc (1): 2477
GT1 (2): 1875; 325
GT2 (8): 22649; 18786; 13038; 19582; 13006; 13137; 11175; 7037
GT3 (1): 19517
GT15 (1): 11430
GT20 (2): 10043; 11245
GT21 (1): 11479
GT22 (3): 5296; 11839; 19471
GT31 (2): 21727; 19169
GT31+GT32 (1): 16027
GT35 (1): 23177
GT39 (2): 21299; 22279
GT41 (1): 11586
GT49 (1): 21941
GT57 (1): 12748
GT58 (1): 6622
GT59 (1): 9951
GT76 (1): 12687
GTnc (1): 7843
PL14 (3): 18151; 6373; 1441
PL38 (3): 4362; 9489; 17138
CE4 (7): 10675; 6512; 8940; 6269; 8942; 2976; 19363
CE9 (1): 7842
AA1 (4): 5398; 20888; 1547; 7581
AA6 (4): 12530; 23140; 9395; 20696
AA11 (2): 4748; 11926

Together, these records describe Piptocephalis cylindrospora RSA 2659 v3.0 (Pipcy3_1).